Organism: Penicillium nalgiovense. Proteins placed by automatic annotation (unreviewed entries).

Sub-pathway: betaine aldehyde from choline (monooxygenase route)
Step 1 of 1: choline monooxygenase (EC 1.14.15.7). Genes: PENNAL_c0056G09563 (A0A1V6XTM4), PENNAL_c0024G08368 (A0A1V6YCI9), PENNAL_c0013G03061 (A0A1V6YQS9), PENNAL_c0006G04565 (A0A1V6YZR2)
  choline + 2 reduced [2Fe-2S]-[ferredoxin] + O2 + 2 H(+) = betaine aldehyde hydrate + 2 oxidized [2Fe-2S]-[ferredoxin] + H2O [RHEA:17769]

Pathway: betaine biosynthesis via choline pathway (amine and polyamine biosynthesis) in Penicillium nalgiovense.
